A KEGG organism pathway
Organism: Perognathus longimembris pacificus (Pacific pocket mouse) (Eukaryotes > Animals > Mammals > Rodents)
Projected from a reference pathway through KEGG orthologs, so not all of it need apply to this organism.

[Reaction sequence 1]
1) L-Ornithine <=> L-Glutamate 5-semialdehyde. L-Ornithine + 2-Oxoglutarate <=> L-Glutamate 5-semialdehyde + L-Glutamate (R00667, EC 2.6.1.13). Catalysed by ornithine--oxo-acid transaminase: Oat (125345967).
2) L-Glutamate 5-semialdehyde <=> (S)-1-Pyrroline-5-carboxylate. L-Glutamate 5-semialdehyde <=> (S)-1-Pyrroline-5-carboxylate + H2O (R03314). Non-enzymatic.
3) (S)-1-Pyrroline-5-carboxylate <=> L-Proline. L-Proline + NAD+ <=> (S)-1-Pyrroline-5-carboxylate + NADH + H+ (R01248, EC 1.5.1.2). Catalysed by pyrroline-5-carboxylate reductase: Pycr2 (125359913), Pycr3 (125360539), Pycr1 (125365539). Alternatively: L-Proline + NADP+ <=> (S)-1-Pyrroline-5-carboxylate + NADPH + H+ (R01251, EC 1.5.1.2). Catalysed by pyrroline-5-carboxylate reductase: Pycr2, Pycr3, Pycr1.
4) L-Proline => (S)-1-Pyrroline-5-carboxylate. L-Proline + Quinone <=> (S)-1-Pyrroline-5-carboxylate + Hydroquinone (R01253, EC 1.5.5.2). Catalysed by proline dehydrogenase: Prodh (125349387).

[Reaction sequence 2]
1) L-Arginine <=> Guanidinoacetate. L-Arginine + Glycine <=> L-Ornithine + Guanidinoacetate (R00565, EC 2.1.4.1). Catalysed by glycine amidinotransferase: Gatm (125340422).
2) Guanidinoacetate => Creatine. S-Adenosyl-L-methionine + Guanidinoacetate <=> S-Adenosyl-L-homocysteine + Creatine (R01883, EC 2.1.1.2). Catalysed by guanidinoacetate N-methyltransferase: Gamt (125348503).
3) Creatine => Phosphocreatine. ATP + Creatine <=> ADP + Phosphocreatine (R01881, EC 2.7.3.2). Catalysed by creatine kinase: Ckmt2 (125340114), Ckmt1b (125340493), Ckb (125363654); creatine kinase M-type: Ckm (125368310).
4) Phosphocreatine => Creatinine. Phosphocreatine <=> Creatinine + Orthophosphate (R07420). Non-enzymatic.

[Reaction sequence 3]
1) L-Glutamate => L-Glutamyl 5-phosphate. ATP + L-Glutamate <=> ADP + L-Glutamyl 5-phosphate (R00239, EC 2.7.2.11). Catalysed by delta-1-pyrroline-5-carboxylate synthetase: Aldh18a1 (125346226).
2) L-Glutamyl 5-phosphate => L-Glutamate 5-semialdehyde. L-Glutamate 5-semialdehyde + Orthophosphate + NADP+ <=> L-Glutamyl 5-phosphate + NADPH + H+ (R03313, EC 1.2.1.41). Catalysed by delta-1-pyrroline-5-carboxylate synthetase: Aldh18a1.
3) L-Glutamate 5-semialdehyde <=> (S)-1-Pyrroline-5-carboxylate. L-Glutamate 5-semialdehyde <=> (S)-1-Pyrroline-5-carboxylate + H2O (R03314). Non-enzymatic.
4) (S)-1-Pyrroline-5-carboxylate <=> L-Proline. Reaction R01251 (Pycr2, Pycr3, Pycr1), as in step 3 of reaction sequence 1.

[Reaction sequence 4 (genes listed for only part of it)]
1) Putrescine => N-Acetylputrescine. Reaction R01156. No gene is listed for this step.
2) N-Acetylputrescine => N4-Acetylaminobutanal. N-Acetylputrescine + H2O + Oxygen <=> N4-Acetylaminobutanal + Ammonia + Hydrogen peroxide (R04025, EC 1.4.3.4). Catalysed by monoamine oxidase: 125343382, Maob (125343918).
3) N4-Acetylaminobutanal => 4-Acetamidobutanoate. N4-Acetylaminobutanal + NAD+ + H2O <=> 4-Acetamidobutanoate + NADH + H+ (R05050, EC 1.2.1.3). Catalysed by aldehyde dehydrogenase (NAD+): Aldh16a1 (125339046), Aldh2 (125349114), Aldh1b1 (125356095), Aldh3a2 (125366155); aldehyde dehydrogenase family 9 member A1: Aldh9a1 (125360268); aldehyde dehydrogenase family 7 member A1: Aldh7a1 (125359006).
4) 4-Acetamidobutanoate => 4-Aminobutanoate. Reaction R01987. No gene is listed for this step.

[Reaction sequence 5 (genes listed for only part of it)]
1) L-Arginine => Agmatine. L-Arginine <=> Agmatine + CO2 (R00566, EC 4.1.1.19). Catalysed by arginine decarboxylase: Azin2 (125354878).
2) Agmatine => Putrescine. Reaction R01157. No gene is listed for this step.
3) New starting compound: S-Adenosyl-L-methionine => S-Adenosylmethioninamine. S-Adenosyl-L-methionine + H+ <=> S-Adenosylmethioninamine + CO2 (R00178, EC 4.1.1.50). Catalysed by S-adenosylmethionine decarboxylase: 125340940, Amd1 (125357180).
4) S-Adenosylmethioninamine + Putrescine => Spermidine. S-Adenosylmethioninamine + Putrescine <=> 5'-Methylthioadenosine + Spermidine (R01920, EC 2.5.1.16). Catalysed by spermidine synthase: Srm (125354219).

[Further reactions]
- L-Glutamate 5-semialdehyde => L-Glutamate. L-Glutamate 5-semialdehyde + NADP+ + H2O <=> L-Glutamate + NADPH + H+ (R13148, EC 1.2.1.88). Catalysed by 1-pyrroline-5-carboxylate dehydrogenase: Aldh4a1 (125354647).
- L-Arginine => L-Ornithine. L-Arginine + H2O <=> L-Ornithine + Urea (R00551, EC 3.5.3.1). Catalysed by arginase: Arg1 (125357289), Arg2 (125362858).
- L-Arginine => N(omega)-Hydroxyarginine. L-Arginine + Oxygen + NADPH + H+ <=> N(omega)-Hydroxyarginine + NADP+ + H2O (R00558, EC 1.14.13.39). Catalysed by nitric-oxide synthase, brain: Nos1 (125349073); nitric-oxide synthase, inducible: Nos2 (125365394); nitric-oxide synthase, endothelial: Nos3 (125347314).
- N(omega)-Hydroxyarginine => Nitric oxide. NADPH + 2 N(omega)-Hydroxyarginine + 2 Oxygen + H+ <=> NADP+ + 2 Nitric oxide + 2 L-Citrulline + 2 H2O (R00111, EC 1.14.13.39). Catalysed by nitric-oxide synthase, brain: Nos1; nitric-oxide synthase, inducible: Nos2; nitric-oxide synthase, endothelial: Nos3.
- 4-Guanidinobutanoate <=> 4-Aminobutanoate. 4-Guanidinobutanoate + H2O <=> 4-Aminobutanoate + Urea (R01990, EC 3.5.3.7). Catalysed by taurocyamine/4-guanidinobutanoate/3-guanidinopropanoate hydrolase: Agmat (125354226).
- 4-Aminobutanoate => 4-Guanidinobutanoate. L-Arginine + 4-Aminobutanoate <=> L-Ornithine + 4-Guanidinobutanoate (R01989, EC 2.1.4.1). Catalysed by glycine amidinotransferase: Gatm.
- 4-Aminobutanoate <=> Homocarnosine. ATP + L-Histidine + 4-Aminobutanoate <=> ADP + Orthophosphate + Homocarnosine (R01991, EC 6.3.2.11). Catalysed by carnosine synthase: Carns1 (125362629).
- 4-Aminobutanoate => Homocarnosine. Homocarnosine + H2O <=> 4-Aminobutanoate + L-Histidine (R01992, EC 3.4.13.18, 3.4.13.20). Catalysed by beta-Ala-His dipeptidase: Cndp1 (125363952); cytosolic nonspecific dipeptidase: Cndp2 (125364009).
- Putrescine => 4-Aminobutyraldehyde. Putrescine + Oxygen + H2O <=> 4-Aminobutyraldehyde + Ammonia + Hydrogen peroxide (R01151, EC 1.4.3.22). Catalysed by diamine oxidase: Aoc1 (125345903).
- 4-Aminobutyraldehyde => 4-Aminobutanoate. 4-Aminobutyraldehyde + NADP+ + H2O <=> 4-Aminobutanoate + NADPH + H+ (R01986, EC 1.2.1.3). Catalysed by aldehyde dehydrogenase (NAD+): Aldh16a1, Aldh2, Aldh1b1, Aldh3a2; aldehyde dehydrogenase family 9 member A1: Aldh9a1; aldehyde dehydrogenase family 7 member A1: Aldh7a1.
- 4-Aminobutyraldehyde => 4-Aminobutanoate. 4-Aminobutyraldehyde + NAD+ + H2O <=> 4-Aminobutanoate + NADH + H+ (R02549, EC 1.2.1.3). Catalysed by aldehyde dehydrogenase (NAD+): Aldh16a1, Aldh2, Aldh1b1, Aldh3a2; aldehyde dehydrogenase family 9 member A1: Aldh9a1; aldehyde dehydrogenase family 7 member A1: Aldh7a1.
- Putrescine => N-Acetylputrescine. Acetyl-CoA + Putrescine <=> CoA + N-Acetylputrescine (R01154, EC 2.3.1.57). Catalysed by diamine N-acetyltransferase: Sat1 (125343786), Sat2 (125366079).
- S-Adenosylmethioninamine + Spermidine => Spermine. S-Adenosylmethioninamine + Spermidine <=> 5'-Methylthioadenosine + Spermine (R02869, EC 2.5.1.22). Catalysed by spermine synthase: Sms (125343635).
- Spermine => Spermidine. Spermine + Oxygen + H2O <=> Spermidine + 3-Aminopropanal + Hydrogen peroxide (R09076, EC 1.5.3.16). Catalysed by spermine oxidase: Smox (125353293).
- L-Glutamate 5-semialdehyde => L-Glutamate. L-Glutamate 5-semialdehyde + NAD+ + H2O <=> L-Glutamate + NADH + H+ (R00245, EC 1.2.1.88). Catalysed by 1-pyrroline-5-carboxylate dehydrogenase: Aldh4a1.
- (S)-1-Pyrroline-5-carboxylate => L-Glutamate. (S)-1-Pyrroline-5-carboxylate + NAD+ + 2 H2O <=> L-Glutamate + NADH + H+ (R00707, EC 1.2.1.88). Catalysed by 1-pyrroline-5-carboxylate dehydrogenase: Aldh4a1.
- L-Proline => Hydroxyproline. L-Proline + 2-Oxoglutarate + Oxygen <=> Hydroxyproline + Succinate + CO2 (R01252, EC 1.14.11.2). Catalysed by prolyl 4-hydroxylase: P4ha2 (125341929), P4ha1 (125346448), P4ha3 (125361616).
- Hydroxyproline => L-1-Pyrroline-3-hydroxy-5-carboxylate. Hydroxyproline + Quinone <=> L-1-Pyrroline-3-hydroxy-5-carboxylate + Hydroquinone (R03295, EC 1.5.5.3). Catalysed by hydroxyproline dehydrogenase: Prodh2 (125368012).
- L-1-Pyrroline-3-hydroxy-5-carboxylate => Hydroxyproline. Hydroxyproline + NAD+ <=> L-1-Pyrroline-3-hydroxy-5-carboxylate + NADH + H+ (R03291, EC 1.5.1.2). Catalysed by pyrroline-5-carboxylate reductase: Pycr2, Pycr3, Pycr1.
- L-1-Pyrroline-3-hydroxy-5-carboxylate => Hydroxyproline. Hydroxyproline + NADP+ <=> L-1-Pyrroline-3-hydroxy-5-carboxylate + NADPH + H+ (R03293, EC 1.5.1.2). Catalysed by pyrroline-5-carboxylate reductase: Pycr2, Pycr3, Pycr1.
- L-4-Hydroxyglutamate semialdehyde => L-erythro-4-Hydroxyglutamate. L-erythro-4-Hydroxyglutamate + NADH + H+ <=> L-4-Hydroxyglutamate semialdehyde + NAD+ + H2O (R05051, EC 1.2.1.88). Catalysed by 1-pyrroline-5-carboxylate dehydrogenase: Aldh4a1.
- L-erythro-4-Hydroxyglutamate => (4R)-4-Hydroxy-2-oxoglutarate. L-erythro-4-Hydroxyglutamate + 2-Oxoglutarate <=> (4R)-4-Hydroxy-2-oxoglutarate + L-Glutamate (R05052, EC 2.6.1.1). Catalysed by aspartate aminotransferase, cytoplasmic: Got1l1 (125339392), Got1 (125346179); aspartate aminotransferase, mitochondrial: Got2 (125358379).
- (4R)-4-Hydroxy-2-oxoglutarate => Glyoxylate + Pyruvate. (4R)-4-Hydroxy-2-oxoglutarate <=> Pyruvate + Glyoxylate (R00471, EC 4.1.3.16). Catalysed by 4-hydroxy-2-oxoglutarate aldolase: Hoga1 (125346195).
- L-1-Pyrroline-3-hydroxy-5-carboxylate => L-erythro-4-Hydroxyglutamate. L-1-Pyrroline-3-hydroxy-5-carboxylate + NAD+ + 2 H2O <=> L-erythro-4-Hydroxyglutamate + NADH + H+ (R04444, EC 1.2.1.88). Catalysed by 1-pyrroline-5-carboxylate dehydrogenase: Aldh4a1.
- L-1-Pyrroline-3-hydroxy-5-carboxylate => L-erythro-4-Hydroxyglutamate. L-1-Pyrroline-3-hydroxy-5-carboxylate + NADP+ + 2 H2O <=> L-erythro-4-Hydroxyglutamate + NADPH + H+ (R04445, EC 1.2.1.88). Catalysed by 1-pyrroline-5-carboxylate dehydrogenase: Aldh4a1.
- D-Proline => 1-Pyrroline-2-carboxylate. D-Proline + Oxygen <=> 1-Pyrroline-2-carboxylate + Hydrogen peroxide (R02894, EC 1.4.3.3). Catalysed by D-amino-acid oxidase: Dao (125349017).
- Peptide => L-Proline. Peptide + H2O <=> L-Proline + Peptide (R00135, EC 3.4.11.5). Catalysed by cytosol aminopeptidase: Lap3 (125364412).
- trans-3-Hydroxy-L-proline => 1-Pyrroline-2-carboxylate. trans-3-Hydroxy-L-proline <=> 1-Pyrroline-2-carboxylate + H2O (R04374, EC 4.2.1.77). Catalysed by trans-L-3-hydroxyproline dehydratase: L3hypdh (125362979).

Name of this pathway: Arginine and proline metabolism - Perognathus longimembris pacificus (Pacific pocket mouse)
KEGG pathway plop00330
Class: Metabolism > Amino acid metabolism

[Modules complete in this genome]
- Polyamine biosynthesis, arginine => ornithine => putrescine (M00134)
- GABA biosynthesis, eukaryotes, putrescine => GABA (M00135)
- Creatine pathway (M00047)
- Proline biosynthesis, glutamate => proline (M00015)
- Proline degradation, proline => glutamate (M00970)
- Proline metabolism (M00972)
